Multi-process regulation > UPR (Unfolded Protein Response) signalling
Panicum hallii, MapMan bin assignment (PLAZA 5.0)

Identifier: 27.11
Parent bin: Multi-process regulation
Child terms with annotated genes: Multi-process regulation > UPR (Unfolded Protein Response) signalling > IRE1-bZIP60 pathway (15); Multi-process regulation > UPR (Unfolded Protein Response) signalling > S1P/S2P-bZIP17/28 pathway (6)

Multi-process regulation > UPR (Unfolded Protein Response) signalling > IRE1-bZIP60 pathway (15):
Pahal.1G071000, Pahal.1G151600, Pahal.3G172800, Pahal.2G012400, Pahal.2G066200, Pahal.5G518100, Pahal.2G369300, Pahal.9G187800, Pahal.2G066300, Pahal.5G224100, Pahal.2G066100, Pahal.4G080200, Pahal.4G120200, Pahal.8G262300, Pahal.3G462500

Multi-process regulation > UPR (Unfolded Protein Response) signalling > S1P/S2P-bZIP17/28 pathway (6):
- Pahal.4G356900
- Pahal.2G467200
- Pahal.1G004500
- Pahal.3G280200
- Pahal.4G315000
- Pahal.5G223400
